Organism: [Pantoea] beijingensis. Proteins placed by automatic annotation (unreviewed entries).

Sub-pathway: 2-amino-4-hydroxy-6-hydroxymethyl-7,8-dihydropteridine diphosphate from 7,8-dihydroneopterin triphosphate
Step 3 of 4: dihydroneopterin aldolase (EC 4.1.2.25); 7,8-dihydroneopterin epimerase (EC 5.1.99.8). Genes: folB (ED28_13060, A0A443IBE5)
  7,8-dihydroneopterin = 6-hydroxymethyl-7,8-dihydropterin + glycolaldehyde [RHEA:10540]
  7,8-dihydroneopterin = 7,8-dihydromonapterin [RHEA:45328]

Sub-pathway: 7,8-dihydrofolate from 2-amino-4-hydroxy-6-hydroxymethyl-7,8-dihydropteridine diphosphate and 4-aminobenzoate
Step 2 of 2: tetrahydrofolate synthase (EC 6.3.2.17); dihydrofolate synthase (EC 6.3.2.12). Genes: ED28_17990 (A0A443I9D0)
  (6S)-5,6,7,8-tetrahydrofolyl-(gamma-L-Glu)(n) + L-glutamate + ATP = (6S)-5,6,7,8-tetrahydrofolyl-(gamma-L-Glu)(n+1) + ADP + phosphate + H(+) [RHEA:10580]
  7,8-dihydropteroate + L-glutamate + ATP = 7,8-dihydrofolate + ADP + phosphate + H(+) [RHEA:23584]
  10-formyltetrahydrofolyl-(gamma-L-Glu)(n) + L-glutamate + ATP = 10-formyltetrahydrofolyl-(gamma-L-Glu)(n+1) + ADP + phosphate + H(+) [RHEA:51904]
  (6R)-5,10-methylenetetrahydrofolyl-(gamma-L-Glu)(n) + L-glutamate + ATP = (6R)-5,10-methylenetetrahydrofolyl-(gamma-L-Glu)(n+1) + ADP + phosphate + H(+) [RHEA:51912]

Sub-pathway: 5,6,7,8-tetrahydrofolate from 7,8-dihydrofolate
Step 1 of 1: dihydrofolate reductase (EC 1.5.1.3). Genes: folA (ED28_18945, A0A443I9I4)
  (6S)-5,6,7,8-tetrahydrofolate + NADP(+) = 7,8-dihydrofolate + NADPH + H(+) [RHEA:15009]

Not placed at a step:
Other members. Genes: ED28_18515 (A0A443I8V9)

Pathway: tetrahydrofolate biosynthesis (cofactor biosynthesis) in [Pantoea] beijingensis.
